Pathway: Starch and sucrose metabolism - Aedoeadaptatus ivorii
KEGG pathway piv00500
Organism: Aedoeadaptatus ivorii (Prokaryotes > Bacteria > other Bacillota > Aedoeadaptatus)
The steps and any description are KEGG's general ones. This genome's genes are matched to them by orthology.
Class: Metabolism > Carbohydrate metabolism

[Glycogen biosynthesis, glucose-1P => glycogen/starch (module M00854, complete in this genome)]
(1) D-Glucose 1-phosphate => UDP-glucose. Reaction R00289. No gene is listed for this step.
(2) UDP-glucose => Amylose. Reaction R00292. No gene is listed for this step.
(3) From the substrate of step 1: D-Glucose 1-phosphate => ADP-glucose. ATP + D-Glucose 1-phosphate <=> Diphosphate + ADP-glucose (R00948, EC 2.7.7.27). Catalysed by glucose-1-phosphate adenylyltransferase: glgC_1 (NCTC13079_00166), glgC_2 (NCTC13079_00167).
(4) ADP-glucose => Amylose. ADP-glucose + Amylose <=> ADP + Amylose (R02421, EC 2.4.1.21). Catalysed by starch synthase: glgA (NCTC13079_00168).
(5) Amylose <=> Starch (R02110, EC 2.4.1.18). Catalysed by 1,4-alpha-glucan branching enzyme: glgB (NCTC13079_00165).

[Glycogen degradation, glycogen => glucose-6P (module M00855, complete in this genome)]
(1) Starch => D-Glucose 1-phosphate. Starch + Orthophosphate <=> Amylose + D-Glucose 1-phosphate (R02111, EC 2.4.1.1). Catalysed by glycogen phosphorylase: malP (NCTC13079_00617); 4-alpha-glucanotransferase: malQ (NCTC13079_00616); pullulanase: amyX (NCTC13079_00169).
(2) D-Glucose 1-phosphate <=> D-Glucose 6-phosphate (R08639, EC 5.4.2.2). Catalysed by phosphoglucomutase: pgcA (NCTC13079_00971).

[Further reactions]
D-Glucose => D-Glucose 6-phosphate. ATP + D-Glucose <=> ADP + D-Glucose 6-phosphate (R00299, EC 2.7.1.2). Catalysed by glucokinase: nagK (NCTC13079_01195).
D-Glucose 6-phosphate <=> D-Fructose 6-phosphate (R00771, EC 5.3.1.9). Catalysed by glucose-6-phosphate isomerase: pgi (NCTC13079_01052).
Maltose => D-Glucose + Amylose. Amylose + n D-Glucose <=> n Maltose (R05196, EC 2.4.1.25). Catalysed by 4-alpha-glucanotransferase: malQ.

[Modules complete in this genome]
Glycogen degradation, glycogen => glucose-6P (M00855)
Glycogen biosynthesis, glucose-1P => glycogen/starch (M00854)
